Pathway: Phenylalanine metabolism - Labeo rohita (rohu)
KEGG pathway lroh00360
Organism: Labeo rohita (rohu) (Eukaryotes > Animals > Fishes > Cypriniformes)
The steps and any description are KEGG's general ones. This genome's genes are matched to them by orthology.
Class: Metabolism > Amino acid metabolism

## Reactions
Phenylpyruvate <=> L-Phenylalanine. L-Phenylalanine + 2-Oxoglutarate <=> Phenylpyruvate + L-Glutamate (R00694, EC 2.6.1.1, 2.6.1.5). Catalysed by tyrosine aminotransferase: tat (127180691); aspartate aminotransferase, cytoplasmic: got1l1 (127169120), got1 (127175339); aspartate aminotransferase, mitochondrial: got2b (127168422), got2a (127180886).
Phenylpyruvate => 2-Hydroxyphenylacetate. Phenylpyruvate + Oxygen <=> 2-Hydroxyphenylacetate + CO2 (R01372, EC 1.13.11.27). Catalysed by 4-hydroxyphenylpyruvate dioxygenase: hpda (127165351), hpdb (127169968).
Phenylacetaldehyde <=> Phenylacetic acid. Phenylacetaldehyde + NAD+ + H2O <=> Phenylacetic acid + NADH + H+ (R02536, EC 1.2.1.5). Catalysed by aldehyde dehydrogenase (NAD(P)+): aldh3b1 (127155477).
Phenylacetaldehyde <=> Phenylacetic acid. Phenylacetaldehyde + NADP+ + H2O <=> Phenylacetic acid + NADPH + H+ (R02537, EC 1.2.1.5). Catalysed by aldehyde dehydrogenase (NAD(P)+): aldh3b1.
Phenylpyruvate <=> 2-Hydroxy-3-phenylpropenoate (R01378, EC 5.3.2.1). Catalysed by phenylpyruvate tautomerase: mif (127175842).
L-Phenylalanine => Phenylpyruvate. L-Phenylalanine + H2O + Oxygen <=> Phenylpyruvate + Ammonia + Hydrogen peroxide (R00689, EC 1.4.3.2). Catalysed by L-amino-acid oxidase: il4i1 (127176849).
L-Phenylalanine => Phenethylamine. L-Phenylalanine <=> Phenethylamine + CO2 (R00699, EC 4.1.1.28). Catalysed by aromatic-L-amino-acid/L-tryptophan decarboxylase: ddc (127177987).
Phenethylamine <=> Phenylacetaldehyde. Phenethylamine + Oxygen + H2O <=> Phenylacetaldehyde + Ammonia + Hydrogen peroxide (R02613, EC 1.4.3.21, 1.4.3.4). Catalysed by monoamine oxidase: maoa (127170897), si:ch211-127i16.2 (127171666); primary-amine oxidase: aoc2 (127160286).
L-Phenylalanine => L-Tyrosine. Tetrahydrobiopterin + L-Phenylalanine + Oxygen <=> Dihydrobiopterin + L-Tyrosine + H2O (R01795, EC 1.14.16.1). Catalysed by phenylalanine-4-hydroxylase: pah (127163860).
